Clusters of the STRING functional association network
Organism: Terasakiispira papahanaumokuakeensis

ABC-type glycine betaine transport system, substrate-binding domain, and Choline metabolic process: ODC02630.1 (Glycine/betaine ABC transporter substrate-binding protein); betI (Transcriptional regulator BetI); betB (Betaine-aldehyde dehydrogenase); betA (Choline dehydrogenase); ODC03408.1 (Glycine/betaine ABC transporter substrate-binding protein); ODC03409.1 (ABC transporter permease)
Homologous recombination, and DNA repair complex: ODC02200.1 (single-stranded-DNA-specific exonuclease RecJ); ODC02342.1 (Hypothetical protein); mutL (DNA mismatch repair protein MutL); ODC02448.1 (Hypothetical protein); recX (Hypothetical protein); recA (Recombinase RecA); mutS (DNA mismatch repair protein MutS); ODC02804.1 (Daunorubicin resistance protein DrrC); rnhA (Ribonuclease HI); dnaQ (DNA polymerase III subunit epsilon); topA (DNA topoisomerase I); mfd (Transcription-repair coupling factor); recC (Exodeoxyribonuclease V subunit gamma); recB (Exodeoxyribonuclease V subunit beta); recD (Exodeoxyribonuclease V subunit alpha); ODC05199.1 (DNA polymerase III subunit delta); ODC03000.1 (Hypothetical protein); rnt (Ribonuclease T); uvrC (Excinuclease ABC subunit C); uvrB (Excinuclease ABC subunit B); topB (DNA topoisomerase III); dnaX (Hypothetical protein); ODC03949.1 (DNA polymerase III subunit delta); sbcD (Hypothetical protein); ODC04101.1 (Hypothetical protein); priA (Primosomal protein N); ODC04248.1 (DNA polymerase III subunit alpha); ODC04486.1 (Derived by automated computational analysis using gene prediction meth); rep (ATP-dependent DNA helicase Rep); ODC04628.1 (Hypothetical protein); uvrA (Excinuclease ABC subunit A); radA (DNA repair protein RadA); ODC04769.1 (DNA polymerase III subunit beta); ODC04900.1 (DNA repair protein RecN); ODC04938.1 (DNA helicase II); polA (DNA polymerase I)
L-ascorbic acid binding, and AsnC-type HTH domain: ODC05163.1 (AsnC family transcriptional regulator); ODC04818.1 (Hypothetical protein); ODC04819.1 (Hypothetical protein); ODC04820.1 (Peptidase M24); ODC05565.1 (2OG-Fe(II) oxygenase)
Mixed, incl. Nickel cation binding, and Branched-chain amino acid transmembrane transporter activity: ODC02777.1 (Hypothetical protein); ODC02778.1 (Lipoprotein bor); ureG (Urease accessory protein UreG); ureF (Urease accessory protein UreF); ureE (Urease accessory protein UreE); ureC (Urease subunit alpha); ureB (Urease subunit beta); ureA (Urease subunit gamma); ureD (Urease accessory protein ureD); ODC02786.1 (Urea ABC transporter ATP-binding subunit UrtE); ODC02787.1 (Urea ABC transporter ATP-binding protein UrtD); ODC02788.1 (Urea ABC transporter permease subunit UrtC); ODC02789.1 (Urea ABC transporter permease subunit UrtB); ODC02790.1 (Urea ABC transporter substrate-binding protein); ODC02791.1 (Hypothetical protein); ODC02792.1 (Coiled coil domain-containing protein); livF (Branched-chain amino acid ABC transporter ATP-binding protein); ODC03804.1 (High-affinity branched-chain amino acid ABC transporter ATP-binding pr); BFW38_09890 (High-affinity branched-chain amino acid ABC transporter permease LivM); ODC03806.1 (Leucine ABC transporter subunit substrate-binding protein LivK); ODC05007.1 (Metal-dependent hydrolase)
Mixed, incl. DNA repair complex, and Damaged DNA binding: mutL (DNA mismatch repair protein MutL); ODC02448.1 (Hypothetical protein); recX (Hypothetical protein); recA (Recombinase RecA); mutS (DNA mismatch repair protein MutS); ODC02804.1 (Daunorubicin resistance protein DrrC); topA (DNA topoisomerase I); mfd (Transcription-repair coupling factor); ODC03000.1 (Hypothetical protein); uvrC (Excinuclease ABC subunit C); uvrB (Excinuclease ABC subunit B); topB (DNA topoisomerase III); sbcD (Hypothetical protein); ODC04101.1 (Hypothetical protein); priA (Primosomal protein N); rep (ATP-dependent DNA helicase Rep); uvrA (Excinuclease ABC subunit A); radA (DNA repair protein RadA); ODC04769.1 (DNA polymerase III subunit beta); ODC04900.1 (DNA repair protein RecN); ODC04938.1 (DNA helicase II); polA (DNA polymerase I)
Mixed, incl. Nickel cation binding, and Branched-chain amino acid transmembrane transporter activity: ureG (Urease accessory protein UreG); ureF (Urease accessory protein UreF); ureE (Urease accessory protein UreE); ureC (Urease subunit alpha); ureB (Urease subunit beta); ureA (Urease subunit gamma); ureD (Urease accessory protein ureD); ODC02786.1 (Urea ABC transporter ATP-binding subunit UrtE); ODC02787.1 (Urea ABC transporter ATP-binding protein UrtD); ODC02788.1 (Urea ABC transporter permease subunit UrtC); ODC02789.1 (Urea ABC transporter permease subunit UrtB); ODC02790.1 (Urea ABC transporter substrate-binding protein); livF (Branched-chain amino acid ABC transporter ATP-binding protein); ODC03804.1 (High-affinity branched-chain amino acid ABC transporter ATP-binding pr); BFW38_09890 (High-affinity branched-chain amino acid ABC transporter permease LivM); ODC03806.1 (Leucine ABC transporter subunit substrate-binding protein LivK)
Branched-chain amino acid transmembrane transporter activity, and Periplasmic binding protein domain: ODC02786.1 (Urea ABC transporter ATP-binding subunit UrtE); ODC02787.1 (Urea ABC transporter ATP-binding protein UrtD); ODC02788.1 (Urea ABC transporter permease subunit UrtC); ODC02789.1 (Urea ABC transporter permease subunit UrtB); ODC02790.1 (Urea ABC transporter substrate-binding protein)
Mixed, incl. DNA damage sensor activity, and DNA topoisomerase, type IA: mutL (DNA mismatch repair protein MutL); ODC02448.1 (Hypothetical protein); recX (Hypothetical protein); recA (Recombinase RecA); mutS (DNA mismatch repair protein MutS); topA (DNA topoisomerase I); ODC03000.1 (Hypothetical protein); topB (DNA topoisomerase III); sbcD (Hypothetical protein); ODC04101.1 (Hypothetical protein); rep (ATP-dependent DNA helicase Rep); radA (DNA repair protein RadA); ODC04769.1 (DNA polymerase III subunit beta); ODC04900.1 (DNA repair protein RecN); polA (DNA polymerase I)
Urea metabolic process, and Nickel insertion: ureG (Urease accessory protein UreG); ureF (Urease accessory protein UreF); ureE (Urease accessory protein UreE); ureC (Urease subunit alpha); ureB (Urease subunit beta); ureA (Urease subunit gamma)
Mixed, incl. Mismatch repair, and UvrD/REP helicase N-terminal domain: mutL (DNA mismatch repair protein MutL); ODC02448.1 (Hypothetical protein); mutS (DNA mismatch repair protein MutS); topA (DNA topoisomerase I); ODC03000.1 (Hypothetical protein); rep (ATP-dependent DNA helicase Rep); ODC04769.1 (DNA polymerase III subunit beta); polA (DNA polymerase I)
Mostly uncharacterized, incl. Purine-cytosine permease, and Uncharacterised membrane protein YitT: ODC02301.1 (D-amino-acid oxidase); ODC02302.1 (Hypothetical protein); ODC02345.1 (Hypothetical protein); ODC05101.1 (Hypothetical protein); ODC02347.1 (Hypothetical protein); ODC02348.1 (Hypothetical protein); ODC02746.1 (Oxidoreductase); ODC05166.1 (Permease); ODC02846.1 (Hypothetical protein); BFW38_05100 (Hypothetical protein); ODC05254.1 (Allantoin permease); ODC03263.1 (Transporter); ODC03264.1 (Asp/Glu/hydantoin racemase); ODC03265.1 (Allantoinase); ODC03266.1 (RpiR family transcriptional regulator); ODC03267.1 ((S)-ureidoglycine aminohydrolase); ODC03268.1 (Ureidoglycolate hydrolase); ODC05278.1 (Bile acid:sodium symporter); ODC03556.1 (Hypothetical protein); ODC03557.1 (Hypothetical protein); ODC03615.1 (Hypothetical protein); ODC03668.1 (Hypothetical protein); ODC05327.1 (Hypothetical protein); ODC03700.1 (Hypothetical protein); ODC04310.1 (Dihydropyrimidinase); ODC04311.1 (Nitrate reductase); ODC05444.1 (Allantoate amidohydrolase and N-carbamoyl-L-amino acid amidohydrolase ); ODC05445.1 (TetR family transcriptional regulator); ODC04563.1 (FAD-dependent oxidoreductase); ODC04564.1 (Hypothetical protein); ODC04565.1 (neurotransmitter:Na+ symporter, NSS family protein); ODC04568.1 (DUF1338 domain-containing protein); ODC05528.1 (Hypothetical protein); ODC05545.1 (Hypothetical protein)
Mixed, incl. Purine-cytosine permease, and Uncharacterised membrane protein YitT: ODC02301.1 (D-amino-acid oxidase); ODC02302.1 (Hypothetical protein); ODC02345.1 (Hypothetical protein); ODC02746.1 (Oxidoreductase); ODC05166.1 (Permease); ODC02846.1 (Hypothetical protein); BFW38_05100 (Hypothetical protein); ODC05254.1 (Allantoin permease); ODC03263.1 (Transporter); ODC03264.1 (Asp/Glu/hydantoin racemase); ODC03265.1 (Allantoinase); ODC03266.1 (RpiR family transcriptional regulator); ODC03267.1 ((S)-ureidoglycine aminohydrolase); ODC03268.1 (Ureidoglycolate hydrolase); ODC05278.1 (Bile acid:sodium symporter); ODC03556.1 (Hypothetical protein); ODC03557.1 (Hypothetical protein); ODC03615.1 (Hypothetical protein); ODC03668.1 (Hypothetical protein); ODC05327.1 (Hypothetical protein); ODC03700.1 (Hypothetical protein); ODC04310.1 (Dihydropyrimidinase); ODC04311.1 (Nitrate reductase); ODC05444.1 (Allantoate amidohydrolase and N-carbamoyl-L-amino acid amidohydrolase ); ODC05445.1 (TetR family transcriptional regulator); ODC05528.1 (Hypothetical protein); ODC05545.1 (Hypothetical protein)
Mixed, incl. Purine-cytosine permease, and Allantoin metabolic process: ODC02746.1 (Oxidoreductase); BFW38_05100 (Hypothetical protein); ODC05254.1 (Allantoin permease); ODC03263.1 (Transporter); ODC03264.1 (Asp/Glu/hydantoin racemase); ODC03265.1 (Allantoinase); ODC03266.1 (RpiR family transcriptional regulator); ODC03267.1 ((S)-ureidoglycine aminohydrolase); ODC03268.1 (Ureidoglycolate hydrolase); ODC05278.1 (Bile acid:sodium symporter); ODC04310.1 (Dihydropyrimidinase); ODC04311.1 (Nitrate reductase); ODC05444.1 (Allantoate amidohydrolase and N-carbamoyl-L-amino acid amidohydrolase ); ODC05445.1 (TetR family transcriptional regulator)
Purine-cytosine permease, and Allantoin metabolic process: ODC05254.1 (Allantoin permease); ODC03263.1 (Transporter); ODC04310.1 (Dihydropyrimidinase); ODC04311.1 (Nitrate reductase); ODC05444.1 (Allantoate amidohydrolase and N-carbamoyl-L-amino acid amidohydrolase )
Malate/L-lactate dehydrogenase, and Allantoin metabolic process: ODC02746.1 (Oxidoreductase); BFW38_05100 (Hypothetical protein); ODC03267.1 ((S)-ureidoglycine aminohydrolase); ODC03268.1 (Ureidoglycolate hydrolase); ODC05278.1 (Bile acid:sodium symporter)
Mixed, incl. Uncharacterised membrane protein YitT, and RutC-like superfamily: ODC02301.1 (D-amino-acid oxidase); ODC02302.1 (Hypothetical protein); ODC02345.1 (Hypothetical protein); ODC03556.1 (Hypothetical protein); ODC03557.1 (Hypothetical protein); ODC03615.1 (Hypothetical protein); ODC03668.1 (Hypothetical protein); ODC05327.1 (Hypothetical protein); ODC03700.1 (Hypothetical protein); ODC05528.1 (Hypothetical protein); ODC05545.1 (Hypothetical protein)
Uncharacterised membrane protein YitT, and RutC-like superfamily: ODC02301.1 (D-amino-acid oxidase); ODC02302.1 (Hypothetical protein); ODC02345.1 (Hypothetical protein); ODC03668.1 (Hypothetical protein); ODC05545.1 (Hypothetical protein)
Mixed, incl. Polyamine catabolic process, and Sodium:neurotransmitter symporter: ODC05101.1 (Hypothetical protein); ODC02347.1 (Hypothetical protein); ODC02348.1 (Hypothetical protein); ODC04563.1 (FAD-dependent oxidoreductase); ODC04564.1 (Hypothetical protein); ODC04565.1 (neurotransmitter:Na+ symporter, NSS family protein); ODC04568.1 (DUF1338 domain-containing protein)
Mostly uncharacterized, incl. tRNA 3-trailer cleavage, and Deoxyribonuclease, TatD-related, conserved site: ODC02389.1 (GNAT family N-acetyltransferase); ODC02391.1 (Hypothetical protein); ODC02470.1 (High potential iron-sulfur protein); ODC02471.1 (Hypothetical protein); ODC02472.1 (Hypothetical protein); ODC02473.1 (AsnC family transcriptional regulator); ODC02474.1 (Hypothetical protein); ODC05136.1 (Hypothetical protein); ODC02752.1 (Hypothetical protein); rlmM (23S rRNA (cytidine(2498)-2'-O)-methyltransferase RlmM); ODC03072.1 (Hypothetical protein); rnz (MBL fold metallo-hydrolase); ODC03293.1 (Hypothetical protein); ODC03294.1 (Hypothetical protein); ODC03864.1 (Hypothetical protein); ODC03865.1 (Hydrolase TatD); ODC03882.1 (Ribonuclease Z); ODC03883.1 (Class II glutamine amidotransferase); ODC03886.1 (Hypothetical protein); ODC03887.1 (Hypothetical protein); ODC05030.1 (ACP phosphodiesterase); ODC05031.1 (Hypothetical protein); ODC05561.1 (Peptidase)
Mixed, incl. Deoxyribonuclease, TatD-related, conserved site, and Tail specific protease: ODC02389.1 (GNAT family N-acetyltransferase); ODC02391.1 (Hypothetical protein); ODC05136.1 (Hypothetical protein); ODC02752.1 (Hypothetical protein); rlmM (23S rRNA (cytidine(2498)-2'-O)-methyltransferase RlmM); ODC03072.1 (Hypothetical protein); ODC03293.1 (Hypothetical protein); ODC03294.1 (Hypothetical protein); ODC03864.1 (Hypothetical protein); ODC03865.1 (Hydrolase TatD); ODC05030.1 (ACP phosphodiesterase); ODC05031.1 (Hypothetical protein); ODC05561.1 (Peptidase)
Mixed, incl. Tail specific protease, and FtsJ-like methyltransferase: ODC05136.1 (Hypothetical protein); ODC02752.1 (Hypothetical protein); rlmM (23S rRNA (cytidine(2498)-2'-O)-methyltransferase RlmM); ODC03072.1 (Hypothetical protein); ODC03864.1 (Hypothetical protein); ODC03865.1 (Hydrolase TatD)
Mixed, incl. Acetyltransferase (GNAT) domain, and LexA-binding, inner membrane-associated putative hydrolase: ODC02389.1 (GNAT family N-acetyltransferase); ODC02391.1 (Hypothetical protein); ODC05030.1 (ACP phosphodiesterase); ODC05031.1 (Hypothetical protein); ODC05561.1 (Peptidase)
Mixed, incl. tRNA 3-trailer cleavage, and Prolyl oligopeptidase family: ODC02474.1 (Hypothetical protein); rnz (MBL fold metallo-hydrolase); ODC03882.1 (Ribonuclease Z); ODC03883.1 (Class II glutamine amidotransferase); ODC03886.1 (Hypothetical protein); ODC03887.1 (Hypothetical protein)
Mixed, incl. HEPN domain, and Response to virus: ODC02403.1 (Hypothetical protein); ODC02404.1 (Hypothetical protein); lgt (Prolipoprotein diacylglyceryl transferase); ODC02705.1 (Type I-F CRISPR-associated helicase Cas3); ODC02706.1 (Type I-F CRISPR-associated protein Csy1); ODC02707.1 (Type I-F CRISPR-associated protein Csy2); ODC02708.1 (Type I-F CRISPR-associated protein Csy3); ODC02709.1 (Type I-F CRISPR-associated endoribonuclease Cas6/Csy4); ODC05164.1 (Hypothetical protein); rlpA (Hypothetical protein); ODC02886.1 (1-deoxy-D-xylulose-5-phosphate synthase); ODC02887.1 (GNAT family N-acetyltransferase); ODC02888.1 (Hypothetical protein); ODC05173.1 (Hypothetical protein); ODC03007.1 (Hypothetical protein); ODC03008.1 (Hypothetical protein); ODC03078.1 (AAA family ATPase); ODC03079.1 (Hypothetical protein); ODC05238.1 (Hypothetical protein); ODC03288.1 (Hypothetical protein); ODC03498.1 (Hypothetical protein); ODC03788.1 (Class II aldolase); ODC05351.1 (Hypothetical protein); ODC03975.1 (Hypothetical protein); corA (Magnesium and cobalt transport protein CorA); ODC05387.1 (Hypothetical protein); ODC04023.1 (Hypothetical protein); ODC04381.1 (Hypothetical protein); ODC04528.1 (Glyoxalase); ODC04594.1 (Hypothetical protein); ODC05497.1 (GNAT family N-acetyltransferase); ODC04595.1 (Hypothetical protein); ODC04882.1 (Alkaline phosphatase)
Mixed, incl. Phenylacetic acid degradation-related domain, and Cytoskeleton: rlpA (Hypothetical protein); ODC02886.1 (1-deoxy-D-xylulose-5-phosphate synthase); ODC02887.1 (GNAT family N-acetyltransferase); ODC02888.1 (Hypothetical protein); ODC05173.1 (Hypothetical protein); ODC03007.1 (Hypothetical protein); ODC03008.1 (Hypothetical protein); ODC03078.1 (AAA family ATPase); ODC03079.1 (Hypothetical protein); ODC03288.1 (Hypothetical protein); ODC03788.1 (Class II aldolase); ODC03975.1 (Hypothetical protein); corA (Magnesium and cobalt transport protein CorA); ODC04528.1 (Glyoxalase); ODC04594.1 (Hypothetical protein); ODC05497.1 (GNAT family N-acetyltransferase); ODC04595.1 (Hypothetical protein); ODC04882.1 (Alkaline phosphatase)
Mixed, incl. Cytoskeleton, and Cell-cell adhesion: ODC03007.1 (Hypothetical protein); ODC03008.1 (Hypothetical protein); ODC03288.1 (Hypothetical protein); ODC03788.1 (Class II aldolase); ODC03975.1 (Hypothetical protein); corA (Magnesium and cobalt transport protein CorA); ODC04528.1 (Glyoxalase); ODC04594.1 (Hypothetical protein); ODC05497.1 (GNAT family N-acetyltransferase); ODC04595.1 (Hypothetical protein); ODC04882.1 (Alkaline phosphatase)
Mixed, incl. Nucleoplasm, and Cobalt ion transport: ODC03288.1 (Hypothetical protein); ODC03975.1 (Hypothetical protein); corA (Magnesium and cobalt transport protein CorA); ODC04594.1 (Hypothetical protein); ODC05497.1 (GNAT family N-acetyltransferase); ODC04595.1 (Hypothetical protein)
Mixed, incl. Cell-cell adhesion, and Secretion by the type IV secretion system: ODC03007.1 (Hypothetical protein); ODC03008.1 (Hypothetical protein); ODC03788.1 (Class II aldolase); ODC04528.1 (Glyoxalase); ODC04882.1 (Alkaline phosphatase)
Phenylacetic acid degradation-related domain, and AAA domain: rlpA (Hypothetical protein); ODC02886.1 (1-deoxy-D-xylulose-5-phosphate synthase); ODC02887.1 (GNAT family N-acetyltransferase); ODC02888.1 (Hypothetical protein); ODC05173.1 (Hypothetical protein)
Mixed, incl. HEPN domain, and Response to virus: ODC02403.1 (Hypothetical protein); ODC02404.1 (Hypothetical protein); lgt (Prolipoprotein diacylglyceryl transferase); ODC02705.1 (Type I-F CRISPR-associated helicase Cas3); ODC02706.1 (Type I-F CRISPR-associated protein Csy1); ODC02707.1 (Type I-F CRISPR-associated protein Csy2); ODC02708.1 (Type I-F CRISPR-associated protein Csy3); ODC02709.1 (Type I-F CRISPR-associated endoribonuclease Cas6/Csy4); ODC05164.1 (Hypothetical protein); ODC05238.1 (Hypothetical protein); ODC03498.1 (Hypothetical protein); ODC05351.1 (Hypothetical protein); ODC05387.1 (Hypothetical protein); ODC04023.1 (Hypothetical protein); ODC04381.1 (Hypothetical protein)
HEPN domain, and Toxin-antitoxin complex: ODC05164.1 (Hypothetical protein); ODC05238.1 (Hypothetical protein); ODC03498.1 (Hypothetical protein); ODC05351.1 (Hypothetical protein); ODC05387.1 (Hypothetical protein); ODC04023.1 (Hypothetical protein)
Response to virus: ODC02705.1 (Type I-F CRISPR-associated helicase Cas3); ODC02706.1 (Type I-F CRISPR-associated protein Csy1); ODC02707.1 (Type I-F CRISPR-associated protein Csy2); ODC02708.1 (Type I-F CRISPR-associated protein Csy3); ODC02709.1 (Type I-F CRISPR-associated endoribonuclease Cas6/Csy4)
Mixed, incl. Putative nucleotidyltransferase DUF294, and Exonuclease domain in DNA-polymerase alpha and epsilon chain, ribonuclease T and other exonucleases: ODC02337.1 (Hypothetical protein); ODC02338.1 (Hypothetical protein); ODC02575.1 (XRE family transcriptional regulator); ODC02576.1 (Hypothetical protein); ODC03728.1 (4a-hydroxytetrahydrobiopterin dehydratase); ODC03729.1 (Hemolysin III); ODC03732.1 (Transporter); ODC03850.1 (Hypothetical protein); ODC05377.1 (Hypothetical protein); ODC03979.1 (3'-5' exonuclease of DNA polymerase III); ODC03980.1 (Hypothetical protein); ODC03981.1 (Cation acetate symporter); ODC03982.1 (Hypothetical protein); ODC04482.1 (Hypothetical protein); ODC04983.1 (BCCT transporter); ODC04984.1 (3'-5' exonuclease of DNA polymerase III); ODC04985.1 (Cyclic nucleotide-binding protein)
Mixed, incl. Putative nucleotidyltransferase DUF294, and Exonuclease domain in DNA-polymerase alpha and epsilon chain, ribonuclease T and other exonucleases: ODC02575.1 (XRE family transcriptional regulator); ODC02576.1 (Hypothetical protein); ODC03850.1 (Hypothetical protein); ODC05377.1 (Hypothetical protein); ODC03979.1 (3'-5' exonuclease of DNA polymerase III); ODC03980.1 (Hypothetical protein); ODC03981.1 (Cation acetate symporter); ODC03982.1 (Hypothetical protein); ODC04983.1 (BCCT transporter); ODC04984.1 (3'-5' exonuclease of DNA polymerase III); ODC04985.1 (Cyclic nucleotide-binding protein)
Putative nucleotidyltransferase DUF294, and Exonuclease domain in DNA-polymerase alpha and epsilon chain, ribonuclease T and other exonucleases: ODC03979.1 (3'-5' exonuclease of DNA polymerase III); ODC03980.1 (Hypothetical protein); ODC03981.1 (Cation acetate symporter); ODC03982.1 (Hypothetical protein); ODC04984.1 (3'-5' exonuclease of DNA polymerase III); ODC04985.1 (Cyclic nucleotide-binding protein)
Mixed, incl. Diol metabolic process, and Phosphoglycolate phosphatase activity: ODC02337.1 (Hypothetical protein); ODC02338.1 (Hypothetical protein); ODC03728.1 (4a-hydroxytetrahydrobiopterin dehydratase); ODC03729.1 (Hemolysin III); ODC03732.1 (Transporter)
Mixed, incl. Queuosine metabolic process, and DNA modification: ODC02310.1 (DEAD/DEAH box helicase); ODC02311.1 (AAA family ATPase); ODC02312.1 (Hypothetical protein); ODC02313.1 (Restriction endonuclease subunit M); ODC02314.1 (Hypothetical protein); vapC (Plasmid stability protein StbB); ODC02316.1 (Plasmid stabilization protein); tgt (tRNA guanosine(34) transglycosylase Tgt); queA (tRNA preQ1(34) S-adenosylmethionine ribosyltransferase-isomerase QueA); queG (tRNA epoxyqueuosine(34) reductase QueG); ODC02578.1 (Hypothetical protein); ODC02579.1 (Hypothetical protein); ODC02580.1 (NTPase KAP); ODC02581.1 (Hypothetical protein); ODC02582.1 (Hypothetical protein); ODC02583.1 (Hydrolase TatD); queC (7-cyano-7-deazaguanine synthase QueC); queE (7-carboxy-7-deazaguanine synthase); ODC02909.1 (Hypothetical protein); ODC02910.1 (Transcriptional regulator); ODC02911.1 (Hypothetical protein); ODC03021.1 (Hypothetical protein); queF (NADPH-dependent 7-cyano-7-deazaguanine reductase QueF); ODC03073.1 (3-beta hydroxysteroid dehydrogenase); ODC05211.1 (MarR family transcriptional regulator); ODC03325.1 (Hypothetical protein); ODC03720.1 (Hypothetical protein); ODC04766.1 (HxlR family transcriptional regulator)
Queuosine metabolic process, and Protein of unknown function DUF454: tgt (tRNA guanosine(34) transglycosylase Tgt); queA (tRNA preQ1(34) S-adenosylmethionine ribosyltransferase-isomerase QueA); queG (tRNA epoxyqueuosine(34) reductase QueG); ODC02580.1 (NTPase KAP); ODC02581.1 (Hypothetical protein); ODC02582.1 (Hypothetical protein); ODC02583.1 (Hydrolase TatD); queC (7-cyano-7-deazaguanine synthase QueC); queE (7-carboxy-7-deazaguanine synthase); ODC02909.1 (Hypothetical protein); ODC02910.1 (Transcriptional regulator); ODC02911.1 (Hypothetical protein); queF (NADPH-dependent 7-cyano-7-deazaguanine reductase QueF); ODC03325.1 (Hypothetical protein)
Queuosine biosynthesis: tgt (tRNA guanosine(34) transglycosylase Tgt); queA (tRNA preQ1(34) S-adenosylmethionine ribosyltransferase-isomerase QueA); queG (tRNA epoxyqueuosine(34) reductase QueG); queC (7-cyano-7-deazaguanine synthase QueC); queE (7-carboxy-7-deazaguanine synthase); ODC02909.1 (Hypothetical protein); queF (NADPH-dependent 7-cyano-7-deazaguanine reductase QueF)
Mixed, incl. Protein of unknown function DUF454, and TatD related DNase: ODC02580.1 (NTPase KAP); ODC02581.1 (Hypothetical protein); ODC02582.1 (Hypothetical protein); ODC02583.1 (Hydrolase TatD); ODC03325.1 (Hypothetical protein)
